Pathway: Phosphonate and phosphinate metabolism - Rahnella victoriana
KEGG pathway rvc00440
Organism: Rahnella victoriana (Prokaryotes > Bacteria > Enterobacteria > Rahnella)
Derived from the reference map by orthology, which does not show that the pathway is active here.
Class: Metabolism > Metabolism of other amino acids

[Reactions]
- Methylphosphonate => alpha-D-Ribose 1-methylphosphonate 5-triphosphate. ATP + Methylphosphonate <=> alpha-D-Ribose 1-methylphosphonate 5-triphosphate + Adenine (R10185, EC 2.7.8.37). Catalysed by alpha-D-ribose 1-methylphosphonate 5-triphosphate synthase subunit PhnL: phnL (J9880_10310); alpha-D-ribose 1-methylphosphonate 5-triphosphate synthase subunit PhnI: J9880_10325; alpha-D-ribose 1-methylphosphonate 5-triphosphate synthase subunit PhnH: phnH (J9880_10330); alpha-D-ribose 1-methylphosphonate 5-triphosphate synthase subunit PhnG: phnG (J9880_10335).
- alpha-D-Ribose 1-methylphosphonate 5-triphosphate => alpha-D-Ribose 1-methylphosphonate 5-phosphate. alpha-D-Ribose 1-methylphosphonate 5-triphosphate + H2O <=> alpha-D-Ribose 1-methylphosphonate 5-phosphate + Diphosphate (R10186, EC 3.6.1.63). Catalysed by alpha-D-ribose 1-methylphosphonate 5-triphosphate diphosphatase: phnM (J9880_10305).
- alpha-D-Ribose 1-methylphosphonate 5-phosphate => Methane + alpha-D-Ribose 1,2-cyclic phosphate 5-phosphate. alpha-D-Ribose 1-methylphosphonate 5-phosphate + S-Adenosyl-L-methionine + Reduced acceptor <=> alpha-D-Ribose 1,2-cyclic phosphate 5-phosphate + Methane + L-Methionine + 5'-Deoxyadenosine + Acceptor (R10204, EC 4.7.1.1). Catalysed by alpha-D-ribose 1-methylphosphonate 5-phosphate C-P lyase: J9880_10320.
